Organism: Arabidopsis thaliana
Source: MapMan bin assignment (Mercator4 X4, Ensembl Plants 39)

SMC3/TTN7 component (1):
TTN7

SCC1 mitotic-specific Kleisin-type component (3):
SYN2, SYN4, SYN3

SYN1 meiotic-specific Kleisin-type component (1):
- SYN1 (Rad21/Rec8-like family protein)

MapMan bin: Cell cycle > mitosis and meiosis > sister chromatid separation > cohesin regulator complex
Identifier: 13.3.5.1
Parent bin: Cell cycle > mitosis and meiosis > sister chromatid separation
Child terms with annotated genes: Cell cycle > mitosis and meiosis > sister chromatid separation > cohesin regulator complex > SMC3/TTN7 component (1); Cell cycle > mitosis and meiosis > sister chromatid separation > cohesin regulator complex > SCC1 mitotic-specific Kleisin-type component (3); Cell cycle > mitosis and meiosis > sister chromatid separation > cohesin regulator complex > SYN1 meiotic-specific Kleisin-type component (1)
